Clusters of the STRING functional association network
Organism: Pseudomonas putida KT2440

Mixed, incl. DcrB, and Tox-SHH domain: PP_4084, PP_4085, PP_5652, PP_5725, PP_5726
Mixed, incl. DcrB, and Domain of unknown function DUF6531: PP_3104, PP_3105, PP_3107, PP_3108, PP_5575, PP_5576
Mixed, incl. Helix_turn_helix, Lux Regulon: PP_3904, PP_3905, PP_3906, PP_3907, PP_3908
Mixed, incl. Nucleoplasm, and PAAR motif: PP_0643, PP_0645, PP_0646, PP_0647, PP_0648, PP_0649
Mixed, incl. Concanavalin A-like lectin/glucanase domain superfamily, and Bacteriophage F116, Orf28: PP_3773, PP_3774, PP_5403, PP_5740, PP_5741
Mixed, incl. glucose-6-phosphate isomerase activity, and Lipoprotein: PP_0748, PP_0749, PP_0750, PP_0753, PP_5456
Mixed, incl. protein-DNA covalent cross-linking, and Pfam phage integrase family: PP_2296, PP_2297, PP_2509, PP_4409, PP_4410, PP_5445, PP_5674
Mixed, incl. DUS-like, FMN-binding domain, and Programmed cell death: rimO, rmuC, dusC, ycaO, PP_4647, rlmG, PP_4814, PP_4815, PP_4816, prmA, dusB, PP_4821, PP_4825
dephospho-CoA kinase activity, and Integrase, catalytic domain: PP_1960, PP_1961, PP_1962, PP_1963, PP_1964
Mixed, incl. Programmed cell death, and ATP-dependent protease La (LON) substrate-binding domain: PP_4814, PP_4815, PP_4816, prmA, dusB, PP_4821
Mixed, incl. RNA-directed DNA polymerase activity, and Domain of unknown function DUF1232: PP_0635, PP_1250, PP_1252, PP_1624, PP_1715, PP_1846, PP_2292, PP_2294, PP_2295, PP_3172, PP_3820, PP_4446, PP_5515, PP_5516, PP_5517, PP_5680
RNA-directed DNA polymerase activity, and Domain of unknown function DUF1232: PP_1252, PP_1715, PP_3172, PP_4446, PP_5680
Uncharacterized: PP_2292, PP_2294, PP_5515, PP_5516, PP_5517
Mostly uncharacterized, incl. Putative nuclease YbcO, and Bacteriophage replication protein O: PP_3886, PP_3887, PP_3888, PP_3890, ybcO, PP_3892, PP_3894, PP_3895, PP_3896, PP_3897, PP_3898, PP_5643, PP_5644
Mixed, incl. Putative nuclease YbcO, and Bacteriophage replication protein O: PP_3886, PP_3887, PP_3888, PP_3890, ybcO, PP_3892, PP_3894
Mixed, incl. Putative antitoxin of bacterial toxin-antitoxin system, YdaS/YdaT, and LexA-like: PP_3895, PP_3896, PP_3897, PP_3898, PP_5643, PP_5644
Protein of unknown function DUF2790, and Lipoprotein: PP_3013, PP_3014, PP_3519, PP_4488, PP_5376
Mixed, incl. NinX, bacteriophage P22, and Adaptive Immune System: PP_3914, PP_3915, PP_3916, PP_5645, PP_5646
Mixed, incl. TRAM domain, and YcaO-like domain: rimO, dusC, ycaO, PP_4647, rlmG
Mixed, incl. Pfam phage integrase family: PP_4411, PP_4412, PP_4413, PP_4415, PP_5675
Protein of unknown function DUF2589, and Homeobox-like domain superfamily: PP_2894, PP_2895, PP_2896, PP_2898, PP_2899
Mixed, incl. Helix-turn-helix XRE-family like proteins: PP_4468, PP_5689, PP_5690, PP_5691, PP_5692
Mixed, incl. Ribosome biogenesis, and CBS domain: PP_0636, PP_1133, PP_1576, dedD, cvpA, mgtE, PP_4786, ybeZ, ybeY, corC, lnt, PP_4791, yicG, orn, rsgA, PP_4986
Mixed, incl. CBS domain, and AAA domain: PP_1576, cvpA, mgtE, PP_4786, ybeZ, ybeY, corC, lnt, PP_4791, PP_4986
Mixed, incl. AAA domain, and GTP metabolic process: PP_4786, ybeZ, ybeY, corC, lnt
Mixed, incl. Oligoribonuclease, and Cell septum: PP_0636, PP_1133, dedD, yicG, orn, rsgA
Mixed, incl. Nicotinate and nicotinamide metabolism, and Riboflavin metabolic process: pntB, pntAA, folB, PP_0393, birA, coaX, PP_0439, trx, PP_0511, PP_0512, nrdR, ribD, ribE, ribAB-I, ribH, thiL, PP_0521, ribA, PP_0523, PP_0524, ribB, ribF, coaE, nadC, nadA, panE, nadB, relA, mazG, folEA-I, folC, ppnK, sthA, PP_2325, queD, folEA-II, PP_2859, PP_2860, ribC, PP_2998, folEB, ribAB-II, nudC, pcnB, folK, panB, panC, folP, nadD, pncB, nadE, coaD, had, dfp, dut, spoT, cobB-2, pntAB
Mixed, incl. Riboflavin metabolic process, and Cellular modified amino acid biosynthetic process: folB, PP_0393, birA, coaX, PP_0439, trx, PP_0511, PP_0512, nrdR, ribD, ribE, ribAB-I, ribH, thiL, PP_0521, ribA, PP_0523, PP_0524, ribB, ribF, coaE, panE, relA, mazG, folEA-I, folC, PP_2325, queD, folEA-II, ribC, PP_2998, folEB, ribAB-II, pcnB, folK, panB, panC, folP, coaD, had, dfp, dut, spoT
Mixed, incl. Riboflavin metabolic process, and Tetrahydrofolate biosynthetic process: folB, PP_0393, trx, PP_0511, PP_0512, nrdR, ribD, ribE, ribAB-I, ribH, thiL, PP_0521, ribA, PP_0523, PP_0524, ribB, ribF, relA, mazG, folEA-I, folC, queD, folEA-II, ribC, folEB, ribAB-II, pcnB, folK, folP, had, spoT
Riboflavin metabolic process, and Cobalamin binding: ribD, ribE, ribAB-I, ribH, thiL, PP_0521, ribA, PP_0523, PP_0524, ribB, ribF, ribC, ribAB-II, had
Riboflavin biosynthesis: ribD, ribE, ribAB-I, ribH, ribA, ribAB-II
Tetrahydrofolate biosynthetic process, and RelA/SpoT: folB, PP_0393, relA, mazG, folEA-I, folC, queD, folEA-II, folEB, pcnB, folK, folP, spoT
GTP cyclohydrolase I activity, and RelA/SpoT: relA, mazG, folEA-I, queD, folEA-II, folEB, spoT
Folic acid biosynthetic process: folB, PP_0393, folC, pcnB, folK, folP
Pantothenate metabolic process, and Coenzyme A biosynthesis: birA, coaX, PP_0439, coaE, panE, PP_2325, PP_2998, panB, panC, coaD, dfp, dut
Coenzyme A metabolic process, and dUTPase: birA, coaX, PP_0439, coaE, coaD, dfp, dut
Pantothenate biosynthesis: panE, PP_2325, PP_2998, panB, panC
Nicotinamide nucleotide biosynthetic process, and NAD(P)+ transhydrogenase activity: pntB, pntAA, nadC, nadA, nadB, ppnK, sthA, PP_2859, PP_2860, nudC, nadD, pncB, nadE, cobB-2, pntAB
NAD(P)+ transhydrogenase activity, and NAD kinase: pntB, pntAA, ppnK, sthA, cobB-2, pntAB
NAD biosynthetic process: nadC, nadA, nadB, PP_2859, PP_2860
